Organism: Solanum tuberosum
Source: MapMan bin assignment (PLAZA 5.0)

Genes assigned to this bin (1):
- PGSC0003DMG400019810

MapMan bin: Lipid metabolism > lipid degradation > sphingolipid degradation > sphingosine-1-phosphate lyase
Identifier: 5.7.5.4
Parent bin: Lipid metabolism > lipid degradation > sphingolipid degradation
